L-histidine biosynthesis in Acinetobacter kookii

Class: Amino-acid biosynthesis. Proteins placed by automatic annotation (unreviewed entries).

Sub-pathway: L-histidine from 5-phospho-alpha-D-ribose 1-diphosphate
Step 1 of 9: ATP phosphoribosyltransferase (EC 2.4.2.17). Genes: hisG (SAMN05421732_101919, A0A1G6HBG0)
  1-(5-phospho-beta-D-ribosyl)-ATP + diphosphate = 5-phospho-alpha-D-ribose 1-diphosphate + ATP [RHEA:18473]
Step 3 of 9: phosphoribosyl-AMP cyclohydrolase (EC 3.5.4.19); phosphoribosyl-ATP diphosphatase (EC 3.6.1.31). Genes: hisI (SAMN05421732_102215, A0A1G6HUH2)
  1-(5-phospho-beta-D-ribosyl)-5'-AMP + H2O = 1-(5-phospho-beta-D-ribosyl)-5-[(5-phospho-beta-D-ribosylamino)methylideneamino]imidazole-4-carboxamide [RHEA:20049]
  1-(5-phospho-beta-D-ribosyl)-ATP + H2O = 1-(5-phospho-beta-D-ribosyl)-5'-AMP + diphosphate + H(+) [RHEA:22828]
Step 4 of 9: 1-(5-phosphoribosyl)-5-[(5-phosphoribosylamino)methylideneamino]imidazole-4-carboxamide isomerase (EC 5.3.1.16). Genes: hisA (SAMN05421732_1162, A0A1G6PY19)
  1-(5-phospho-beta-D-ribosyl)-5-[(5-phospho-beta-D-ribosylamino)methylideneamino]imidazole-4-carboxamide = 5-[(5-phospho-1-deoxy-D-ribulos-1-ylimino)methylamino]-1-(5-phospho-beta-D-ribosyl)imidazole-4-carboxamide [RHEA:15469]
Step 5 of 9: imidazole glycerol-phosphate synthase (EC 4.3.2.10). Genes: hisF (SAMN05421732_1114, A0A1G6NP36)
  5-[(5-phospho-1-deoxy-D-ribulos-1-ylimino)methylamino]-1-(5-phospho-beta-D-ribosyl)imidazole-4-carboxamide + L-glutamine = D-erythro-1-(imidazol-4-yl)glycerol 3-phosphate + 5-amino-1-(5-phospho-beta-D-ribosyl)imidazole-4-carboxamide + L-glutamate + H(+) [RHEA:24793]
Step 5 of 9: imidazole glycerol-phosphate synthase (EC 4.3.2.10); glutaminase (EC 3.5.1.2). Genes: hisH (SAMN05421732_1164, A0A1G6PYI5)
  5-[(5-phospho-1-deoxy-D-ribulos-1-ylimino)methylamino]-1-(5-phospho-beta-D-ribosyl)imidazole-4-carboxamide + L-glutamine = D-erythro-1-(imidazol-4-yl)glycerol 3-phosphate + 5-amino-1-(5-phospho-beta-D-ribosyl)imidazole-4-carboxamide + L-glutamate + H(+) [RHEA:24793]
  L-glutamine + H2O = L-glutamate + NH4(+) [RHEA:15889]
Step 6 of 9: imidazoleglycerol-phosphate dehydratase (EC 4.2.1.19). Genes: hisB (SAMN05421732_1165, A0A1G6PYJ7)
  D-erythro-1-(imidazol-4-yl)glycerol 3-phosphate = 3-(imidazol-4-yl)-2-oxopropyl phosphate + H2O [RHEA:11040]
Step 7 of 9: histidinol-phosphate transaminase (EC 2.6.1.9). Genes: hisC (SAMN05421732_101437, A0A1G6GXJ1), hisC (SAMN05421732_101917, A0A1G6HCF5)
  L-histidinol phosphate + 2-oxoglutarate = 3-(imidazol-4-yl)-2-oxopropyl phosphate + L-glutamate [RHEA:23744]
Step 9 of 9: histidinol dehydrogenase (EC 1.1.1.23). Genes: hisD (SAMN05421732_101918, A0A1G6HBF0)
  L-histidinol + 2 NAD(+) + H2O = L-histidine + 2 NADH + 3 H(+) [RHEA:20641]

Not placed at a step:
Other members. Genes: hisZ (SAMN05421732_101419, A0A1G6GW18)
